Organism: Mus musculus
EC: 1.-.-.-
Copies in the complex: 2

Reactions catalysed:
(2E)-Hexenoyl-CoA + NADPH => Hexanoyl-CoA + NADP
(2E)-Octenoyl-CoA + NADPH => Octanoyl-CoA + NADP
(2E)-Decenoyl-CoA + NADPH => Decanoyl-CoA + NADP
(2E)-Dodecenoyl-CoA + NADPH => Lauroyl-CoA + NADP
(2E)-Tetradecenoyl-CoA + NADPH => Tetradecanoyl-CoA  + NADP
(2E)-Hexadecenoyl-CoA + NADPH => Palmityl-CoA + NADP

Enzyme or complex: Trans-2-enoyl-CoA reductase, mitochondrial (Synaptic vesicle membrane protein VAT-1 homolog-like, Vat1l, UniProt Q80TB8)